One subsystem of AGORA2 Turicibacter sanguinis ERR1022323, a genome-scale metabolic model of Turicibacter sanguinis ERR1022323, version 2.01: 4 reactions and 11 genes.

- H+ + Oxaloacetate => CO2 + Pyruvate in the cytosol. Oxaloacetate Decarboxylase (EC 1.1.1.38, 1.1.1.40, 4.1.1.-, 4.1.1.3), encoded by ERR1022323.contigs.RAST.CDS.1569 or (ERR1022323.contigs.RAST.CDS.5090 or ERR1022323.contigs.RAST.CDS.3212 or ERR1022323.contigs.RAST.CDS.1568) or (ERR1022323.contigs.RAST.CDS.4144 or ERR1022323.contigs.RAST.CDS.3211 or ERR1022323.contigs.RAST.CDS.5066).
- ATP + D-glycerate => 3-Phospho-D-glycerate + ADP + H+ in the cytosol. ATP:(R)-Glycerate 3-Phosphotransferase Ec:2.7.1.31, encoded by ERR1022323.contigs.RAST.CDS.2458 or ERR1022323.contigs.RAST.CDS.3885 or ERR1022323.contigs.RAST.CDS.243.
- Isocitrate + NADP+ <=> oxalatosuccinate(3-) + H+ + NADPH in the cytosol. Isocitrate:NADP+ Oxidoreductase (Decarboxylating) Ec:1.1.1.42, encoded by ERR1022323.contigs.RAST.CDS.1450.
- oxalatosuccinate(3-) + H+ => 2-Oxoglutarate + CO2 in the cytosol. Oxalosuccinate:NADP+ Oxidoreductase (Decarboxylating) Ec:1.1.1.42, encoded by ERR1022323.contigs.RAST.CDS.1450.

Genes: ERR1022323.contigs.RAST.CDS.1569, ERR1022323.contigs.RAST.CDS.5090, ERR1022323.contigs.RAST.CDS.3212, ERR1022323.contigs.RAST.CDS.1568, ERR1022323.contigs.RAST.CDS.4144, ERR1022323.contigs.RAST.CDS.3211, ERR1022323.contigs.RAST.CDS.5066, ERR1022323.contigs.RAST.CDS.1450, ERR1022323.contigs.RAST.CDS.2458, ERR1022323.contigs.RAST.CDS.3885, ERR1022323.contigs.RAST.CDS.243

Subsystem: Unassigned